Transport, extracellular in Neofamilia massiliensis DSM 100639
Subsystem of AGORA2 Neofamilia massiliensis DSM 100639, a genome-scale metabolic model of Neofamilia massiliensis DSM 100639, version 2.01. It holds 103 reactions and 58 genes.
Reactions are grouped by the subsystem they have in other AGORA2 strains.

1. 1,2 diacylglycerol transport (extracellular to cytoplasm, n-C18:0) (12DGR180ti)
   1,2-Diacyl-sn-glycerol (dioctadecanoyl, n-C18:0) [extracellular] → 1,2-Diacyl-sn-glycerol (dioctadecanoyl, n-C18:0) [cytoplasm]

2. 4-Hydroxybenzoate transport via proton symport (4HBZt2)
   4-hydroxybenzoate [extracellular] + H+ [extracellular] ⇌ 4-hydroxybenzoate [cytoplasm] + H+ [cytoplasm]

3. Transport of 4-Aminobutyrate  via Proton Symport, Reversible (ABUTt2r)
   4-Aminobutanoate [extracellular] + H+ [extracellular] ⇌ 4-Aminobutanoate [cytoplasm] + H+ [cytoplasm]
   Genes: BN2667_RS07355

4. acetate transporter (ACtr)
   Acetate [extracellular] ⇌ Acetate [cytoplasm]

5. Adenosylcobalamin transport via ABC system (ADOCBLabc)
   Adenosylcobalamin [extracellular] + ATP [cytoplasm] + H2O [cytoplasm] → Adenosylcobalamin [cytoplasm] + ADP [cytoplasm] + H+ [cytoplasm] + phosphate [cytoplasm]
   Genes: BN2667_RS07530 or BN2667_RS07525

6. Transport of S-adenosyl-L-homocysteine, secretion (AHCYSts)
   S-Adenosyl-L-homocysteine [cytoplasm] → S-Adenosyl-L-homocysteine [extracellular]

7. L-alanyl-L-aspartate transport via ABC system (ALAASPabc)
   L-alanyl-L-aspartate [extracellular] + ATP [cytoplasm] + H2O [cytoplasm] → ADP [cytoplasm] + L-alanyl-L-aspartate [cytoplasm] + H+ [cytoplasm] + phosphate [cytoplasm]
   Genes: BN2667_RS02850

8. L-alanyl-L-glutamine transport via ABC system (ALAGLNabc)
   L-alanyl-L-glutamine [extracellular] + ATP [cytoplasm] + H2O [cytoplasm] → ADP [cytoplasm] + L-alanyl-L-glutamine [cytoplasm] + H+ [cytoplasm] + phosphate [cytoplasm]
   Genes: BN2667_RS02850

9. L-alanyl-L-glutamate transport via ABC system (ALAGLUabc)
   L-alanyl-L-glutamate [extracellular] + ATP [cytoplasm] + H2O [cytoplasm] → ADP [cytoplasm] + L-alanyl-L-glutamate [cytoplasm] + H+ [cytoplasm] + phosphate [cytoplasm]
   Genes: BN2667_RS02850

10. L-alanylglycine transport via ABC system (ALAGLYabc)
   L-alanylglycine [extracellular] + ATP [cytoplasm] + H2O [cytoplasm] → ADP [cytoplasm] + L-alanylglycine [cytoplasm] + H+ [cytoplasm] + phosphate [cytoplasm]
   Genes: BN2667_RS02850

11. L-alanyl-L-histidine transport via ABC system (ALAHISabc)
   L-alanyl-L-histidine [extracellular] + ATP [cytoplasm] + H2O [cytoplasm] → ADP [cytoplasm] + L-alanyl-L-histidine [cytoplasm] + H+ [cytoplasm] + phosphate [cytoplasm]
   Genes: BN2667_RS02850

12. L-alanyl-L-leucine transport via ABC system (ALALEUabc)
   L-alanyl-L-leucine [extracellular] + ATP [cytoplasm] + H2O [cytoplasm] → ADP [cytoplasm] + L-alanyl-L-leucine [cytoplasm] + H+ [cytoplasm] + phosphate [cytoplasm]
   Genes: BN2667_RS02850

13. L-alanyl-L-threonine transport via ABC system (ALATHRabc)
   L-alanyl-L-threonine [extracellular] + ATP [cytoplasm] + H2O [cytoplasm] → ADP [cytoplasm] + L-alanyl-L-threonine [cytoplasm] + H+ [cytoplasm] + phosphate [cytoplasm]
   Genes: BN2667_RS02850

14. L-alanine transport in via proton symport (ALAt2)
   L-alanine [extracellular] + H+ [extracellular] → L-alanine [cytoplasm] + H+ [cytoplasm]
   Genes: BN2667_RS06455

15. Alanine-Sodium symporter (ALAt4r)
   L-alanine [extracellular] + Sodium [extracellular] ⇌ L-alanine [cytoplasm] + Sodium [cytoplasm]
   Genes: BN2667_RS06455

16. S-adenosyl-L-methionine transport in via proton symport (AMETt2)
   S-Adenosyl-L-methionine [extracellular] + H+ [extracellular] → S-Adenosyl-L-methionine [cytoplasm] + H+ [cytoplasm]

17. L arginine transport in via proton symport (ARGt2)
   L-arginine [extracellular] + H+ [extracellular] → L-arginine [cytoplasm] + H+ [cytoplasm]

18. L-aspartate reversible transport via proton symport (ASPt2r)
   L-aspartate [extracellular] + H+ [extracellular] ⇌ L-aspartate [cytoplasm] + H+ [cytoplasm]
   Genes: BN2667_RS01565 or BN2667_RS06935

19. Biotin Reversible Transport via Proton Symport (BTNt2), EC 3.5.1.12
   Biotin [extracellular] + H+ [extracellular] ⇌ Biotin [cytoplasm] + H+ [cytoplasm]

20. Benzamide transport via proton symport (BZAMt2r)
   Benzamide [extracellular] + H+ [extracellular] ⇌ Benzamide [cytoplasm] + H+ [cytoplasm]

21. beta-glucuronidase reaction product export Benzoate (BZte)
   benzoate [cytoplasm] → benzoate [extracellular]

22. Cob(1)alamin transport via ABC system (CBL1abc), EC 3.6.3.33
   ATP [cytoplasm] + Cob(I)alamin [extracellular] + H2O [cytoplasm] → ADP [cytoplasm] + Cob(I)alamin [cytoplasm] + H+ [cytoplasm] + phosphate [cytoplasm]
   Genes: BN2667_RS07530 or BN2667_RS07525

23. Cob(II)alamin transport via ABC system (CBL2abc)
   ATP [cytoplasm] + Cob(II)alamin [extracellular] + H2O [cytoplasm] → ADP [cytoplasm] + Cob(II)alamin [cytoplasm] + H+ [cytoplasm] + phosphate [cytoplasm]
   Genes: BN2667_RS07530

24. cadmium transport out via ABC system (CD2abc1), EC 3.6.3.3, 3.6.3.46
   ATP [cytoplasm] + Cadmium [cytoplasm] + H2O [cytoplasm] → ADP [cytoplasm] + Cadmium [extracellular] + H+ [cytoplasm] + phosphate [cytoplasm]
   Genes: BN2667_RS00555 or BN2667_RS05565

25. L-cysteinylglycine transport via ABC system (CGLYabc)
   ATP [cytoplasm] + L-cysteinylglycine [extracellular] + H2O [cytoplasm] → ADP [cytoplasm] + L-cysteinylglycine [cytoplasm] + H+ [cytoplasm] + phosphate [cytoplasm]
   Genes: BN2667_RS02850

26. chorismate transport in/out via proton symport (CHORt)
   chorismate [extracellular] + H+ [extracellular] ⇌ chorismate [cytoplasm] + H+ [cytoplasm]

27. citrate-ca2[c]:H+ symporter (CITCAt)
   calcium(2+) [extracellular] + Citrate [extracellular] + H+ [extracellular] ⇌ calcium(2+) [cytoplasm] + Citrate [cytoplasm] + H+ [cytoplasm]

28. Chloride/proton antiport (CLt4r)
   2 Chloride [extracellular] + H+ [cytoplasm] ⇌ 2 Chloride [cytoplasm] + H+ [extracellular]

29. CO2 Transporter via Diffusion (CO2t)
   CO2 [extracellular] ⇌ CO2 [cytoplasm]

30. chromate transport out via proton antiport (CRO4t3)
   chromate [cytoplasm] + H+ [extracellular] ⇌ chromate [extracellular] + H+ [cytoplasm]
   Genes: BN2667_RS07170 or BN2667_RS07165

31. cytosine transport inout via proton symporter (CSNt6)
   cytosine [extracellular] + H+ [extracellular] ⇌ cytosine [cytoplasm] + H+ [cytoplasm]
   Genes: BN2667_RS07330

32. Cobalt transport via ABC system (Coabc)
   ATP [cytoplasm] + Co2+ [extracellular] + H2O [cytoplasm] → ADP [cytoplasm] + Co2+ [cytoplasm] + H+ [cytoplasm] + phosphate [cytoplasm]
   Genes: BN2667_RS01945 or BN2667_RS01950

33. D-Alanine Transport via Proton Symport (DALAt2r)
   D-alanine [extracellular] + H+ [extracellular] ⇌ D-alanine [cytoplasm] + H+ [cytoplasm]
   Genes: BN2667_RS06455

34. M-diaminopimelic acid ABC transport (DAPabc)
   meso-2,6-Diaminoheptanedioate [extracellular] + ATP [cytoplasm] + H2O [cytoplasm] → meso-2,6-Diaminoheptanedioate [cytoplasm] + ADP [cytoplasm] + H+ [cytoplasm] + phosphate [cytoplasm]

35. Transport of Iron (Fe2+) (FE2t)
   Fe2+ [extracellular] → Fe2+ [cytoplasm]
   Genes: BN2667_RS00090

36. iron (III) transport via ABC system (FE3abc), EC 3.6.3.30
   ATP [cytoplasm] + Fe3+ [extracellular] + H2O [cytoplasm] → ADP [cytoplasm] + Fe3+ [cytoplasm] + H+ [cytoplasm] + phosphate [cytoplasm]

37. iron (III) dicitrate transport via ABC system (FEDCabc)
   ATP [cytoplasm] + 2 Citrate [extracellular] + Fe3+ [extracellular] + H2O [cytoplasm] → ADP [cytoplasm] + 2 Citrate [cytoplasm] + Fe3+ [cytoplasm] + H+ [cytoplasm] + phosphate [cytoplasm]

38. Folate Transport via Proton Symport (FOLt)
   Folate [extracellular] + H+ [extracellular] ⇌ Folate [cytoplasm] + H+ [cytoplasm]

39. formate transport in via proton symport (FORt2r)
   Formate [extracellular] + H+ [extracellular] ⇌ Formate [cytoplasm] + H+ [cytoplasm]
   Genes: BN2667_RS00085

40. D-galactose transport via ABC system (GALabc), EC 3.6.3.17
   ATP [cytoplasm] + D-Galactose [extracellular] + H2O [cytoplasm] → ADP [cytoplasm] + D-Galactose [cytoplasm] + H+ [cytoplasm] + phosphate [cytoplasm]
   Genes: BN2667_RS02490 or BN2667_RS02495 or BN2667_RS02485

41. L-glutamine reversible transport via proton symport (GLNt2r)
   L-glutamine [extracellular] + H+ [extracellular] ⇌ L-glutamine [cytoplasm] + H+ [cytoplasm]

42. L-glutamate transport via proton symport, reversible (GLUt2r)
   L-glutamate [extracellular] + H+ [extracellular] ⇌ L-glutamate [cytoplasm] + H+ [cytoplasm]
   Genes: BN2667_RS06935 or BN2667_RS01565

43. Glycyl-L-asparagine transport via ABC system (GLYASNabc)
   ATP [cytoplasm] + Glycyl-L-asparagine [extracellular] + H2O [cytoplasm] → ADP [cytoplasm] + Glycyl-L-asparagine [cytoplasm] + H+ [cytoplasm] + phosphate [cytoplasm]
   Genes: BN2667_RS02850

44. Glycyl-L-aspartate transport via ABC system (GLYASPabc)
   ATP [cytoplasm] + Glycyl-L-aspartate [extracellular] + H2O [cytoplasm] → ADP [cytoplasm] + Glycyl-L-aspartate [cytoplasm] + H+ [cytoplasm] + phosphate [cytoplasm]
   Genes: BN2667_RS02850

45. Gly-Cys ABC transporter (GLYCYSabc)
   ATP [cytoplasm] + Gly-Cys [extracellular] + H2O [cytoplasm] → ADP [cytoplasm] + Gly-Cys [cytoplasm] + H+ [cytoplasm] + phosphate [cytoplasm]
   Genes: BN2667_RS02850 or BN2667_RS02855 or BN2667_RS02860

46. Glycyl-L-glutamine transport via ABC system (GLYGLNabc)
   ATP [cytoplasm] + Glycyl-L-glutamine [extracellular] + H2O [cytoplasm] → ADP [cytoplasm] + Glycyl-L-glutamine [cytoplasm] + H+ [cytoplasm] + phosphate [cytoplasm]
   Genes: BN2667_RS02850

47. Glycyl-L-glutamate transport via ABC system (GLYGLUabc)
   ATP [cytoplasm] + Glycyl-L-glutamate [extracellular] + H2O [cytoplasm] → ADP [cytoplasm] + Glycyl-L-glutamate [cytoplasm] + H+ [cytoplasm] + phosphate [cytoplasm]
   Genes: BN2667_RS02850

48. Transport of Glycylleucine by the Apical Pept1 Amino Acid Transporters (GLYLEUPEPT1tc)
   Glycylleucine [extracellular] + H+ [extracellular] → Glycylleucine [cytoplasm] + H+ [cytoplasm]
   Genes: BN2667_RS02850

49. Glycyl-L-methionine transport via ABC system (GLYMETabc)
   ATP [cytoplasm] + Glycyl-L-methionine [extracellular] + H2O [cytoplasm] → ADP [cytoplasm] + Glycyl-L-methionine [cytoplasm] + H+ [cytoplasm] + phosphate [cytoplasm]
   Genes: BN2667_RS02850

50. Glycyl-L-phenylalanine transport via ABC system (GLYPHEabc)
   ATP [cytoplasm] + Glycylphenylalanine [extracellular] + H2O [cytoplasm] → ADP [cytoplasm] + Glycylphenylalanine [cytoplasm] + H+ [cytoplasm] + phosphate [cytoplasm]
   Genes: BN2667_RS02850

51. Glycyl-L-proline transport via ABC system (GLYPROabc)
   ATP [cytoplasm] + Glycylproline [extracellular] + H2O [cytoplasm] → ADP [cytoplasm] + Glycylproline [cytoplasm] + H+ [cytoplasm] + phosphate [cytoplasm]
   Genes: BN2667_RS02850

52. Glycyl-L-tyrosine transport via ABC system (GLYTYRabc)
   ATP [cytoplasm] + Glycyl-L-tyrosine [extracellular] + H2O [cytoplasm] → ADP [cytoplasm] + Glycyl-L-tyrosine [cytoplasm] + H+ [cytoplasm] + phosphate [cytoplasm]
   Genes: BN2667_RS02850

53. glycine reversible transport via sodium symport (GLYt4r)
   Glycine [extracellular] + Sodium [extracellular] ⇌ Glycine [cytoplasm] + Sodium [cytoplasm]
   Genes: BN2667_RS05660

54. H2O Transport via Diffusion (H2Ot)
   H2O [extracellular] ⇌ H2O [cytoplasm]

55. Heme transport via ABC system (HEMEti), EC 3.6.3.41
   ATP [cytoplasm] + H2O [cytoplasm] + Protoheme [extracellular] → ADP [cytoplasm] + H+ [cytoplasm] + Protoheme [cytoplasm] + phosphate [cytoplasm]

56. Mercury (Hg+2) ABC transporter (HG2abc)
   ATP [cytoplasm] + H2O [cytoplasm] + Hg2+ [cytoplasm] → ADP [cytoplasm] + H+ [cytoplasm] + Hg2+ [extracellular] + phosphate [cytoplasm]
   Genes: BN2667_RS05565 or BN2667_RS00555

57. L-histidine reversible transport via proton symport (HISt2r)
   H+ [extracellular] + L-histidine [extracellular] ⇌ H+ [cytoplasm] + L-histidine [cytoplasm]

58. L-isoleucine reversible transport via proton symport (ILEt2r)
   H+ [extracellular] + L-isoleucine [extracellular] ⇌ H+ [cytoplasm] + L-isoleucine [cytoplasm]

59. Indole transport via proton symport, reversible (INDOLEt2r)
   H+ [extracellular] + Indole [extracellular] ⇌ H+ [cytoplasm] + Indole [cytoplasm]

60. L-leucine reversible transport via proton symport (LEUt2r)
   H+ [extracellular] + L-leucine [extracellular] ⇌ H+ [cytoplasm] + L-leucine [cytoplasm]

61. L-lysine transport out via proton antiport reversible (LYSt3r)
   H+ [extracellular] + L-lysine [cytoplasm] ⇌ H+ [cytoplasm] + L-lysine [extracellular]

62. maltose transport via ABC system (MALTabc), EC 3.6.3.19
   ATP [cytoplasm] + H2O [cytoplasm] + Maltose [extracellular] → ADP [cytoplasm] + H+ [cytoplasm] + Maltose [cytoplasm] + phosphate [cytoplasm]
   Genes: BN2667_RS05515 or BN2667_RS05510 or BN2667_RS05525

63. L-methionyl-L-alanine transport via ABC system (METALAabc)
   ATP [cytoplasm] + H2O [cytoplasm] + L-methionyl-L-alanine [extracellular] → ADP [cytoplasm] + H+ [cytoplasm] + L-methionyl-L-alanine [cytoplasm] + phosphate [cytoplasm]
   Genes: BN2667_RS02850

64. D-methionine transport via ABC system (METDabc)
   ATP [cytoplasm] + H2O [cytoplasm] + D-Methionine [extracellular] → ADP [cytoplasm] + H+ [cytoplasm] + D-Methionine [cytoplasm] + phosphate [cytoplasm]
   Genes: BN2667_RS02830 and BN2667_RS02825

65. L-methionine S-oxide transport via ABC system (METSOX1abc)
   ATP [cytoplasm] + H2O [cytoplasm] + L-Methionine Sulfoxide [extracellular] → ADP [cytoplasm] + H+ [cytoplasm] + L-Methionine Sulfoxide [cytoplasm] + phosphate [cytoplasm]
   Genes: BN2667_RS02825 and BN2667_RS02830

66. L-methionine R-oxide transport via ABC system (METSOX2abc)
   ATP [cytoplasm] + H2O [cytoplasm] + L-methionine-R-sulfoxide [extracellular] → ADP [cytoplasm] + H+ [cytoplasm] + L-methionine-R-sulfoxide [cytoplasm] + phosphate [cytoplasm]
   Genes: BN2667_RS02825 and BN2667_RS02830

67. L-methionine transport via ABC system (METabc)
   ATP [cytoplasm] + H2O [cytoplasm] + L-methionine [extracellular] → ADP [cytoplasm] + H+ [cytoplasm] + L-methionine [cytoplasm] + phosphate [cytoplasm]
   Genes: (BN2667_RS02830 and BN2667_RS02825) or BN2667_RS02820

68. L-methionine reversible transport via proton symport (METt2r)
   H+ [extracellular] + L-methionine [extracellular] ⇌ H+ [cytoplasm] + L-methionine [cytoplasm]

69. magnesium transport via ABC system (MG2abc), EC 3.6.3.2
   ATP [cytoplasm] + H2O [cytoplasm] + magnesium [extracellular] → ADP [cytoplasm] + H+ [cytoplasm] + magnesium [cytoplasm] + phosphate [cytoplasm]

70. manganese transport in via proton symport (MNt2)
   H+ [extracellular] + Mn2+ [extracellular] → H+ [cytoplasm] + Mn2+ [cytoplasm]

71. Uptake of Nicotinic Acid (NACUP)
   Nicotinate [extracellular] → Nicotinate [cytoplasm]

72. Sodium Proton Antiporter (H:Na Is 1:1) (NAt3_1)
   H+ [extracellular] + Sodium [cytoplasm] ⇌ H+ [cytoplasm] + Sodium [extracellular]
   Genes: BN2667_RS01395

73. Transport of Ammonium ion (NH4tb), EC 3.2.1.18
   Ammonium [extracellular] ⇌ Ammonium [cytoplasm]

74. NADH:flavorubredoxin oxidoreductase, reversible (NHFRBOr), EC 1.7.99.7
   H+ + NADH + 2 Nitric oxide ⇌ H2O + Nitrous oxide + NAD+  (cytoplasm)
   Genes: BN2667_RS00450

75. nickel transport via ABC system (NIabc), EC 3.6.3.24
   ATP [cytoplasm] + H2O [cytoplasm] + nickel [extracellular] → ADP [cytoplasm] + H+ [cytoplasm] + nickel [cytoplasm] + phosphate [cytoplasm]
   Genes: BN2667_RS02845

76. O2 transport in via diffusion (O2t5i)
   O2 [extracellular] → O2 [cytoplasm]

77. Lead (Pb+2) ABC transporter (PBt)
   ATP [cytoplasm] + H2O [cytoplasm] + Lead [cytoplasm] → ADP [cytoplasm] + H+ [cytoplasm] + Lead [extracellular] + phosphate [cytoplasm]
   Genes: BN2667_RS00555 or BN2667_RS05565

78. L-phenylalanine reversible transport via proton symport (PHEt2r)
   H+ [extracellular] + L-phenylalanine [extracellular] ⇌ H+ [cytoplasm] + L-phenylalanine [cytoplasm]

79. phosphate transport via ABC system (PIabc), EC 3.6.3.27
   ATP [cytoplasm] + H2O [cytoplasm] + phosphate [extracellular] → ADP [cytoplasm] + H+ [cytoplasm] + 2 phosphate [cytoplasm]
   Genes: BN2667_RS07250 or BN2667_RS05305 or BN2667_RS05185 or BN2667_RS03450 or BN2667_RS00915 or BN2667_RS02010 or BN2667_RS05390 or BN2667_RS05310 or BN2667_RS07255 or BN2667_RS05315 or BN2667_RS07260 or BN2667_RS05320 or BN2667_RS07265

80. PIt7ir
   3 Sodium [extracellular] + phosphate [extracellular] → 3 Sodium [cytoplasm] + phosphate [cytoplasm]
   Genes: BN2667_RS04580

81. Pantothenate reversible transport via proton symport (PNTOt2)
   H+ [extracellular] + (R)-Pantothenate [extracellular] ⇌ H+ [cytoplasm] + (R)-Pantothenate [cytoplasm]

82. L-Proline Reversible Transport via Proton Symport (PROt2r)
   H+ [extracellular] + L-proline [extracellular] ⇌ H+ [cytoplasm] + L-proline [cytoplasm]

83. Putrescine-ABC transport (PTRCabc), EC 3.6.3.31
   ATP [cytoplasm] + H2O [cytoplasm] + Putrescine [extracellular] → ADP [cytoplasm] + H+ [cytoplasm] + phosphate [cytoplasm] + Putrescine [cytoplasm]
   Genes: BN2667_RS06125 or BN2667_RS06135 or BN2667_RS06120 or BN2667_RS06130

84. riboflavin transport in via proton symport reversible (RIBFLVt2r)
   H+ [extracellular] + Riboflavin [extracellular] ⇌ H+ [cytoplasm] + Riboflavin [cytoplasm]
   Genes: BN2667_RS00580

85. L-serine reversible transport via proton symport (SERt2r)
   H+ [extracellular] + L-serine [extracellular] ⇌ H+ [cytoplasm] + L-serine [cytoplasm]

86. Siroheme transport via ABC system (SHEMEabc)
   ATP [cytoplasm] + H2O [cytoplasm] + Siroheme [extracellular] → ADP [cytoplasm] + H+ [cytoplasm] + phosphate [cytoplasm] + Siroheme [cytoplasm]

87. sulfate transport in via proton symport (SO4t2)
   H+ [extracellular] + sulfate [extracellular] ⇌ H+ [cytoplasm] + sulfate [cytoplasm]

88. spermidine transport via ABC system (SPMDabc), EC 3.6.3.31
   ATP [cytoplasm] + H2O [cytoplasm] + Spermidine [extracellular] → ADP [cytoplasm] + H+ [cytoplasm] + phosphate [cytoplasm] + Spermidine [cytoplasm]
   Genes: BN2667_RS06135 or BN2667_RS06130 or BN2667_RS06120 or BN2667_RS06125

89. succinate transport via proton symport (SUCCt2r)
   H+ [extracellular] + Succinate [extracellular] ⇌ H+ [cytoplasm] + Succinate [cytoplasm]

90. Thymidine Transport in via Proton Symport Reversible (THMDt2r)
   H+ [extracellular] + Thymidine [extracellular] ⇌ H+ [cytoplasm] + Thymidine [cytoplasm]

91. Thiamine Transport in via Proton Antiport (THMt3)
   H+ [cytoplasm] + Thiamin [extracellular] ⇌ H+ [extracellular] + Thiamin [cytoplasm]

92. L-threonine reversible transport via proton symport (THRt2r)
   H+ [extracellular] + L-threonine [extracellular] ⇌ H+ [cytoplasm] + L-threonine [cytoplasm]

93. L-tryptophan reversible transport via proton symport (TRPt2r)
   H+ [extracellular] + L-tryptophan [extracellular] ⇌ H+ [cytoplasm] + L-tryptophan [cytoplasm]

94. L-tyrosine reversible transport via proton symport (TYRt2r)
   H+ [extracellular] + L-tyrosine [extracellular] ⇌ H+ [cytoplasm] + L-tyrosine [cytoplasm]

95. uracil transport in via proton symport reversible (URAt2r)
   H+ [extracellular] + uracil [extracellular] ⇌ H+ [cytoplasm] + uracil [cytoplasm]
   Genes: BN2667_RS04550

96. L-valine reversible transport via proton symport (VALt2r)
   H+ [extracellular] + L-valine [extracellular] ⇌ H+ [cytoplasm] + L-valine [cytoplasm]

97. zinc transport via ABC system (ZNabc), EC 3.6.3.5
   ATP [cytoplasm] + H2O [cytoplasm] + Zinc [extracellular] → ADP [cytoplasm] + H+ [cytoplasm] + phosphate [cytoplasm] + Zinc [cytoplasm]
   Genes: BN2667_RS03530 or BN2667_RS03540

98. Major Facilitator (Mfs) Tcdb:2.A.18.6.3 (r1144)
   L-glutamate [extracellular] + Sodium [extracellular] → L-glutamate [cytoplasm] + Sodium [cytoplasm]
   Genes: BN2667_RS04895 or BN2667_RS01565 or BN2667_RS07850 or BN2667_RS06935

99. Copper transport via ABC system (Cuabc), EC 3.6.3.4
   ATP [cytoplasm] + Cu2+ [extracellular] + H2O [cytoplasm] → ADP [cytoplasm] + Cu2+ [cytoplasm] + H+ [cytoplasm] + phosphate [cytoplasm]
   Genes: BN2667_RS05565 or BN2667_RS00555

100. Copper export via ATPase (Cut1), EC 3.6.3, 3.6.3.4
   ATP [cytoplasm] + Cu2+ [cytoplasm] + H2O [cytoplasm] → ADP [cytoplasm] + Cu2+ [extracellular] + H+ [cytoplasm] + phosphate [cytoplasm]
   Genes: BN2667_RS00555 or BN2667_RS05565

101. potassium transport via uniport reversible (facilitated diffusion) (Kt1r)
   potassium [extracellular] ⇌ potassium [cytoplasm]

102. potassium proton antiporter irreversible (Kt3)
   H+ [extracellular] + potassium [cytoplasm] → H+ [cytoplasm] + potassium [extracellular]
   Genes: BN2667_RS07815

103. potassium irreversible transport  via proton symport (Kt2)
   H+ [extracellular] + potassium [extracellular] → H+ [cytoplasm] + potassium [cytoplasm]
   Genes: BN2667_RS02805 or BN2667_RS02810